Target: NACAD
Organism: Homo sapiens
Evidence: text mining, prediction, high-throughput screens or automatic expansion of pathway diagrams; not curated as such by hand
Identifier: O15069
Protein name: NAC-alpha domain-containing protein 1

Text-mined or predicted regulation:
1. Transcription factors without a cited paper, each regulates transcription of NACAD: CTCF, E2F1, EGR1, TFAP2C [PAZAR, DoRothEA confidence D]

Intercellular roles and location: intracellular